Transport reactions in Drosophila melanogaster (part 16 of 21)
Subsystem of Fruitfly-GEM, a genome-scale metabolic model of Drosophila melanogaster, version 2.1.0. It holds 3878 reactions and 378 genes.

reaction | equation | compartment | EC | gene rule | PMID
transport of 3-phospho-D-glycerate (cytosol to mitochondria) | 3-phospho-D-glycerate [cytosol] <=> 3-phospho-D-glycerate [mitochondria] | several | - | - | 4358819
Transport of UDP-Glucuronate | UDP-glucuronate [extracellular] <=> UDP-glucuronate [cytosol] | several | - | - | -
Transport of Glycerophosphoric Acid | sn-glycerol-3-phosphate [extracellular] <=> sn-glycerol-3-phosphate [cytosol] | several | - | - | -
transport of sn-glycerol-3-phosphate (cytosol to peroxisome) | sn-glycerol-3-phosphate [cytosol] <=> sn-glycerol-3-phosphate [peroxisome] | several | - | CG7970 | 17045662, 19352492
transport of sn-glycerol-3-phosphate (cytosol to mitochondria) | Pi [mitochondria] + sn-glycerol-3-phosphate [cytosol] => Pi [cytosol] + sn-glycerol-3-phosphate [mitochondria] | several | - | - | 12811562
transport of sn-glycerol-3-phosphate (cytosol to mitochondria) | sn-glycerol-3-phosphate [cytosol] => sn-glycerol-3-phosphate [mitochondria] | several | - | - | -
Formation of Glycerol-3-Phosphate | Glycerol 2-Phosphate <=> sn-glycerol-3-phosphate | cytosol | 3.1.1.4 | - | 182119, 3829393
Transport of Nicotinate D-Ribonucleotide | nicotinate ribonucleotide [extracellular] <=> nicotinate ribonucleotide [cytosol] | several | - | - | -
transport of nicotinate ribonucleotide (cytosol to nucleus) | nicotinate ribonucleotide [cytosol] <=> nicotinate ribonucleotide [nucleus] | several | - | - | -
Transport of Orotidylic Acid | orotidine-5-phosphate [extracellular] <=> orotidine-5-phosphate [cytosol] | several | - | - | -
Transport of L-Arginosuccinic Acid | argininosuccinate [cytosol] => argininosuccinate [extracellular] | several | - | - | -
Transport of O-Propanoylcarnitine | Na+ [cytosol] + O-propanoylcarnitine [cytosol] => Na+ [extracellular] + O-propanoylcarnitine [extracellular] | several | - | CG6126 | -
Transport of O-Propanoylcarnitine, Sodium Symport | O-propanoylcarnitine [cytosol] <=> O-propanoylcarnitine [extracellular] | several | - | - | -
Transport of Azelaic Acid (C08261, Azelate), Extracellular | azelaic acid [cytosol] <=> azelaic acid [extracellular] | several | - | - | -
Secretion of 3-Methyl-Thio-Propionate | 3-Methyl-Thio-Propionate [cytosol] => 3-Methyl-Thio-Propionate [extracellular] | several | 3.1.1.3 | - | 3899101, 3085650, 1770796, 3689352
Transport of Elaidic Carnitine, Sodium Symport | (9E)-octadecenoylcarnitine [cytosol] + Na+ [cytosol] <=> (9E)-octadecenoylcarnitine [extracellular] + Na+ [extracellular] | several | 3.1.1.4 | - | -
Transport of Elaidic Carnitine by Diffusion | (9E)-octadecenoylcarnitine [cytosol] <=> (9E)-octadecenoylcarnitine [extracellular] | several | - | - | -
Transport of Phenyl Lactate | H+ [cytosol] + Phenyllactate [cytosol] <=> H+ [extracellular] + Phenyllactate [extracellular] | several | 3.1.1.4 | - | -
Transport of 21-Hydroxypregnenolone, Active Transport | 21-hydroxypregnenolone [cytosol] + ATP [cytosol] + H2O [cytosol] => 21-hydroxypregnenolone [extracellular] + ADP [cytosol] + H+ [cytosol] + Pi [cytosol] | several | 3.1.1.4 | - | -
Transport of 21-Hydroxypregnenolone, Diffusion | 21-hydroxypregnenolone [cytosol] <=> 21-hydroxypregnenolone [extracellular] | several | 3.1.1.4 | - | -
Transport of 3- (4-Hydroxyphenyl)Lactate | 4-hydroxyphenyllactate [cytosol] + H+ [cytosol] <=> 4-hydroxyphenyllactate [extracellular] + H+ [extracellular] | several | 3.1.1.4 | - | -
transport of 3-(3-Hydroxy-Phenyl)Propionate Hydroxy... (cytosol to extracellular) | 3-(3-Hydroxy-Phenyl)Propionate Hydroxy Derivative Glucuronide [cytosol] <=> 3-(3-Hydroxy-Phenyl)Propionate Hydroxy Derivative Glucuronide [extracellular] | several | 3.1.1.4 | - | 11375750
Transpot of 3-Hydroxypropionate | hydracrylate [cytosol] <=> hydracrylate [extracellular] | several | 3.1.1.4 | - | -
Transport of 3-Methoxytyramine, Diffusion | 3-methoxytyramine [cytosol] <=> 3-methoxytyramine [extracellular] | several | 3.1.1.4 | - | -
Transport of 3-Ureidoisobutyrate, Diffusion | 3-ureidoisobutyrate [cytosol] <=> 3-ureidoisobutyrate [extracellular] | several | 3.1.1.4 | - | -
Diffusion of 4-Acetamidobutanoate | 4-acetamidobutanoate [extracellular] <=> 4-acetamidobutanoate [cytosol] | several | 3.1.1.4 | - | -
Transport of 4- (Trimethylammonio)Butanoate, Sodium Symport | gamma-butyrobetaine [cytosol] + Na+ [cytosol] <=> gamma-butyrobetaine [extracellular] + Na+ [extracellular] | several | 3.1.1.4 | - | -
Transport of 4- (Trimethylammonio)Butanoate, Proton Symport | gamma-butyrobetaine [cytosol] + H+ [cytosol] <=> gamma-butyrobetaine [extracellular] + H+ [extracellular] | several | 3.1.1.4 | - | -
Transport of 5, 6-Dihydrouracil, Sodium Symport | 5,6-Dihydrouracil [cytosol] + Na+ [cytosol] <=> 5,6-Dihydrouracil [extracellular] + Na+ [extracellular] | several | 3.1.1.4 | - | -
Transport of 5, 6-Dihydrouracil, Diffusion | 5,6-Dihydrouracil [cytosol] <=> 5,6-Dihydrouracil [extracellular] | several | 3.1.1.4 | - | -
Transport of 5(S)-HPETE, Active Transport | 5(S)-HPETE [cytosol] + ATP [cytosol] + H2O [cytosol] => 5(S)-HPETE [extracellular] + ADP [cytosol] + H+ [cytosol] + Pi [cytosol] | several | 3.1.1.4 | - | 9831619, 5555776, 23104810
Transport of 5(S)-HPETE, Diffusion | 5(S)-HPETE [cytosol] <=> 5(S)-HPETE [extracellular] | several | 3.1.1.4 | - | -
D-Arabitol Transport via Diffusion | D-Arabitol [extracellular] <=> D-Arabitol [cytosol] | several | 3.1.1.4 | - | -
D-Arabitol Transport in via Proton Symporter | H+ [extracellular] + D-Arabitol [extracellular] <=> H+ [cytosol] + D-Arabitol [cytosol] | several | 3.1.1.4 | - | -
Transport of N-Acetyl-L-Glutamate, Diffusion | N-acetyl-L-glutamate [cytosol] <=> N-acetyl-L-glutamate [extracellular] | several | 3.1.1.4 | - | -
Intra-Cellular Transport of Acetyl-Glycine | Acetyl-Glycine [mitochondria] <=> Acetyl-Glycine [cytosol] | several | 3.1.1.4 | - | 24816252
Extracellular Transport of Acetyl-Glycine | Acetyl-Glycine [cytosol] <=> Acetyl-Glycine [extracellular] | several | 3.1.1.4 | - | 24816252
Intracellular Transport of Acetyl-Lysine | Acetyl-L-Lysine [mitochondria] <=> Acetyl-L-Lysine [cytosol] | several | 3.1.1.4 | - | -
Transport of Acetyl-Lysine, Extracellular | Acetyl-L-Lysine [cytosol] <=> Acetyl-L-Lysine [extracellular] | several | 3.1.1.4 | - | -
Diffusion of N(2)-Acetyl-L-Ornithine | N-acetylornithine [cytosol] <=> N-acetylornithine [extracellular] | several | 3.1.1.4 | - | -
Intra-Cellular Transport of Acetyl-Threonine | Acetyl-Threonine [mitochondria] <=> Acetyl-Threonine [cytosol] | several | 3.1.1.4 | - | 24816252
Extracellular Transport of Acetyl-Threonine | Acetyl-Threonine [cytosol] <=> Acetyl-Threonine [extracellular] | several | 3.1.1.4 | - | 24816252
Transport of adipic acid, Diffusion | adipic acid [cytosol] <=> adipic acid [extracellular] | several | 3.1.1.4 | - | 20086080, 16829065, 19801636, 10446294
Secretion of 2-hydroxyadipic acid | 2-hydroxyadipic acid [cytosol] <=> 2-hydroxyadipic acid [extracellular] | several | 3.1.1.4 | - | -
Transport of Allantoin | allantoin [cytosol] <=> allantoin [extracellular] | several | 3.1.1.4 | - | -
Transport of S-Adenosyl-L-Methionine, Paracellular Transport | SAM [cytosol] <=> SAM [extracellular] | several | 3.1.1.4 | - | 15901349
Secretion of 19-Hydroxyandrost-4-Ene-3, 17-Dione | 19-Hydroxyandrost-4-Ene-3,17-Dione [cytosol] <=> 19-Hydroxyandrost-4-Ene-3,17-Dione [extracellular] | several | 3.1.2.2 | - | -
Transport of Biliverdin | biliverdin [cytosol] + Na+ [cytosol] <=> biliverdin [extracellular] + Na+ [extracellular] | several | 3.1.2.2 | - | -
(S)-2-Aminobutanoate | (S)-2-aminobutanoate [cytosol] <=> (S)-2-aminobutanoate [extracellular] | several | 3.1.2.2 | - | -
Transport of N-Acetylmethionine, Extracellular | Na+ [cytosol] + N-acetylmethionine [cytosol] <=> Na+ [extracellular] + N-acetylmethionine [extracellular] | several | 3.1.4.2 | Indy | 15337171, 21554324
Transport of N-Acetylmethionine, Intracellular | N-acetylmethionine [cytosol] <=> N-acetylmethionine [mitochondria] | several | 3.5.1.17 | - | 15337171, 21554324
Transport of Lithocholate, Intracellular | lithocholate [endoplasmic reticulum] <=> lithocholate [cytosol] | several | - | - | -
Transport of Lithocholate, Active Transport | ATP [cytosol] + H2O [cytosol] + lithocholate [cytosol] => ADP [cytosol] + H+ [cytosol] + lithocholate [extracellular] + Pi [cytosol] | several | 6.3.2.11 | Mdr50 or MRP | 19498215
Transport of Lithocholate, Intracellular | lithocholate [peroxisome] <=> lithocholate [cytosol] | several | - | - | -
Transport of Deoxycholate | 3alpha,12alpha-dihydroxy-5beta-cholanate [cytosol] + ATP [cytosol] + H2O [cytosol] => 3alpha,12alpha-dihydroxy-5beta-cholanate [extracellular] + ADP [cytosol] + H+ [cytosol] + Pi [cytosol] | several | - | Mdr50 or MRP | -
Transport of 13(S)-HPODE, Active | 13(S)-HPODE [cytosol] + ATP [cytosol] + H2O [cytosol] => 13(S)-HPODE [extracellular] + ADP [cytosol] + H+ [cytosol] + Pi [cytosol] | several | - | - | 9831619, 5555776, 23104810
Transport of 13(S)-HPODE, Diffusion | 13(S)-HPODE [cytosol] <=> 13(S)-HPODE [extracellular] | several | - | - | -
Transport of 5(S)-HETE, Active Transport | 5(S)-HETE [cytosol] + ATP [cytosol] + H2O [cytosol] => 5(S)-HETE [extracellular] + ADP [cytosol] + H+ [cytosol] + Pi [cytosol] | several | - | - | 9831619, 5555776, 23104810
Transport of 5(S)-HETE, Diffusion | 5(S)-HETE [cytosol] <=> 5(S)-HETE [extracellular] | several | - | - | -
Transport of Taurodeoxycholate | ATP [cytosol] + H2O [cytosol] + taurodeoxycholate [cytosol] => ADP [cytosol] + H+ [cytosol] + Pi [cytosol] + taurodeoxycholate [extracellular] | several | - | Mdr50 or MRP | -
transport of biomass (cytosol to extracellular) | biomass [cytosol] => biomass [extracellular] | several | - | - | -
Transport of Prostaglandin A2, Intracellular | prostaglandin A2 [mitochondria] <=> prostaglandin A2 [cytosol] | several | - | - | -
Transport of Prostaglandin A2, Intracellular | prostaglandin A2 [endoplasmic reticulum] <=> prostaglandin A2 [cytosol] | several | - | - | -
acyl-CoA pool transport (Cytosol to Peroxisome) | acyl-CoA pool [cytosol] <=> acyl-CoA pool [peroxisome] | several | - | - | -
TAG-chylomicron pool transport (Cytosol to Extracellular) | TAG-chylomicron pool [cytosol] => TAG-chylomicron pool [extracellular] | several | - | - | -
TAG-chylomicron pool transport (Cytosol to Lysosome) | TAG-chylomicron pool [cytosol] <=> TAG-chylomicron pool [lysosome] | several | - | - | -
1,2-diacylglycerol-LD-PC pool transport(Cytosol to Golgi apparatus) | 1,2-diacylglycerol-LD-PC pool [cytosol] <=> 1,2-diacylglycerol-LD-PC pool [Golgi apparatus] | several | - | - | -
transport of 1,2-diacylglycerol-LD-PC pool (cytosol to nucleus) | 1,2-diacylglycerol-LD-PC pool [cytosol] <=> 1,2-diacylglycerol-LD-PC pool [nucleus] | several | - | - | 29937227, 32530796
1,2-diacylglycerol-LD-PC pool transport(Cytosol to Extracellular) | 1,2-diacylglycerol-LD-PC pool [cytosol] => 1,2-diacylglycerol-LD-PC pool [extracellular] | several | - | - | -
transport of 1,2-diacylglycerol-LD-PI pool (cytosol to nucleus) | 1,2-diacylglycerol-LD-PI pool [cytosol] <=> 1,2-diacylglycerol-LD-PI pool [nucleus] | several | - | - | 29937227, 32530796
CDP-diacylglycerol-CL pool transport(Cytosol to Mitochondria) | CDP-diacylglycerol-CL pool [cytosol] <=> CDP-diacylglycerol-CL pool [mitochondria] | several | - | - | -
fatty acid-chylomicron pool transport(Cytosol to Extracellular) | fatty acid-chylomicron pool [cytosol] => fatty acid-chylomicron pool [extracellular] | several | - | - | -
fatty acid-VLDL pool transport(Cytosol to Extracellular) | fatty acid-VLDL pool [cytosol] => fatty acid-VLDL pool [extracellular] | several | - | - | -
phosphatidate-LD-PI pool transport(Cytosol to Mitochondria) | phosphatidate-LD-PI pool [cytosol] <=> phosphatidate-LD-PI pool [mitochondria] | several | - | - | -
phosphatidate-LD-PI pool transport(Cytosol to Endoplasmic reticulum) | phosphatidate-LD-PI pool [cytosol] <=> phosphatidate-LD-PI pool [endoplasmic reticulum] | several | - | - | -
phosphatidate-LD-PI pool transport (Cytosol to Golgi apparatus) | phosphatidate-LD-PI pool [cytosol] <=> phosphatidate-LD-PI pool [Golgi apparatus] | several | - | - | -
phosphatidate-LD-PS pool transport (Cytosol to Endoplasmic reticulum) | phosphatidate-LD-PS pool [cytosol] <=> phosphatidate-LD-PS pool [endoplasmic reticulum] | several | - | - | -
phosphatidate-LD-PS pool transport (Cytosol to Golgi apparatus) | phosphatidate-LD-PS pool [cytosol] <=> phosphatidate-LD-PS pool [Golgi apparatus] | several | - | - | -
protein transport (Cytosol to Endoplasmic reticulum) | [protein] [cytosol] <=> [protein] [endoplasmic reticulum] | several | - | - | -
N-formyl-L-glutamate transport (Cytosol to Extracellular) | N-formyl-L-glutamate [cytosol] => N-formyl-L-glutamate [extracellular] | several | - | - | -
transport of alpha-muricholic acid (cytosol to extracellular) | ATP [cytosol] + H2O [cytosol] + alpha-muricholic acid [cytosol] => ADP [cytosol] + H+ [cytosol] + Pi [cytosol] + alpha-muricholic acid [extracellular] | several | - | Mdr50 or MRP | 2018466, 6861760
transport of beta-muricholic acid (cytosol to extracellular) | ATP [cytosol] + H2O [cytosol] + beta-muricholic acid [cytosol] => ADP [cytosol] + H+ [cytosol] + Pi [cytosol] + beta-muricholic acid [extracellular] | several | - | Mdr50 or MRP | 2018466, 6861760
transport of tauro-alpha-muricholic acid (cytosol to extracellular) | ATP [cytosol] + H2O [cytosol] + tauro-alpha-muricholic acid [cytosol] => ADP [cytosol] + H+ [cytosol] + Pi [cytosol] + tauro-alpha-muricholic acid [extracellular] | several | - | Mdr50 or MRP | 17404808, 19498215
transport of omega-muricholic acid (cytosol to extracellular) | ATP [cytosol] + H2O [cytosol] + omega-muricholic acid [cytosol] => ADP [cytosol] + H+ [cytosol] + Pi [cytosol] + omega-muricholic acid [extracellular] | several | - | Mdr50 or MRP | 17404808, 19498215
transport of taurodehydrocholic acid (cytosol to extracellular) | ATP [cytosol] + H2O [cytosol] + taurodehydrocholic acid [cytosol] => ADP [cytosol] + H+ [cytosol] + Pi [cytosol] + taurodehydrocholic acid [extracellular] | several | - | Mdr50 or MRP | 17404808, 19498215
transport of glycohyocholic acid (cytosol to extracellular) | ATP [cytosol] + H2O [cytosol] + glycohyocholic acid [cytosol] => ADP [cytosol] + H+ [cytosol] + Pi [cytosol] + glycohyocholic acid [extracellular] | several | - | Mdr50 or MRP | 17404808, 19498215
transport of murideoxycholic acid (cytosol to extracellular) | ATP [cytosol] + H2O [cytosol] + murideoxycholic acid [cytosol] => ADP [cytosol] + H+ [cytosol] + Pi [cytosol] + murideoxycholic acid [extracellular] | several | - | Mdr50 or MRP | 17404808, 19498215
transport of glycodehydrocholic acid (cytosol to extracellular) | ATP [cytosol] + H2O [cytosol] + glycodehydrocholic acid [cytosol] => ADP [cytosol] + H+ [cytosol] + Pi [cytosol] + glycodehydrocholic acid [extracellular] | several | - | Mdr50 or MRP | 17404808, 19498215
transport of dehydrocholic acid (cytosol to extracellular) | ATP [cytosol] + H2O [cytosol] + dehydrocholic acid [cytosol] => ADP [cytosol] + H+ [cytosol] + Pi [cytosol] + dehydrocholic acid [extracellular] | several | - | Mdr50 or MRP | 17404808, 19498215
transport of tauro-beta-muricholic acid (cytosol to extracellular) | ATP [cytosol] + H2O [cytosol] + tauro-beta-muricholic acid [cytosol] => ADP [cytosol] + H+ [cytosol] + Pi [cytosol] + tauro-beta-muricholic acid [extracellular] | several | - | Mdr50 or MRP | 17404808, 19498215
transport of tauro-omega-muricholic acid (cytosol to extracellular) | ATP [cytosol] + H2O [cytosol] + tauro-omega-muricholic acid [cytosol] => ADP [cytosol] + H+ [cytosol] + Pi [cytosol] + tauro-omega-muricholic acid [extracellular] | several | - | Mdr50 or MRP | 17404808, 19498215
transport of tauro-hyodeoxycholic acid (cytosol to extracellular) | ATP [cytosol] + H2O [cytosol] + tauro-hyodeoxycholic acid [cytosol] => ADP [cytosol] + H+ [cytosol] + Pi [cytosol] + tauro-hyodeoxycholic acid [extracellular] | several | - | Mdr50 or MRP | 17404808, 19498215
transport of glycohyodeoxycholic acid (cytosol to extracellular) | ATP [cytosol] + H2O [cytosol] + glycohyodeoxycholic acid [cytosol] => ADP [cytosol] + H+ [cytosol] + Pi [cytosol] + glycohyodeoxycholic acid [extracellular] | several | - | Mdr50 or MRP | 17404808, 19498215
Transport of Lipoxin A4, Proton Symport | H+ [cytosol] + lipoxin A4 [cytosol] <=> H+ [extracellular] + lipoxin A4 [extracellular] | several | - | - | 7810593
Transport of Lipoxin B4, Proton Symport | H+ [cytosol] + lipoxin B4 [cytosol] <=> H+ [extracellular] + lipoxin B4 [extracellular] | several | - | - | 7810593
Transport of Anandamide, Diffusion | anandamide [cytosol] <=> anandamide [extracellular] | several | - | - | 15979096, 15930521
Transport of 5, 6-EET, Active Transport | 5,6-EET [cytosol] + ATP [cytosol] + H2O [cytosol] => 5,6-EET [extracellular] + ADP [cytosol] + H+ [cytosol] + Pi [cytosol] | several | - | - | 9831619, 5555776, 23104810
Transport of 5, 6-EET, Diffusion | 5,6-EET [cytosol] <=> 5,6-EET [extracellular] | several | - | - | -
Transport of 8, 9-EET, Diffusion | 8,9-EET [cytosol] <=> 8,9-EET [extracellular] | several | - | - | -
Transport of 8, 9-EET, Active Transport | 8,9-EET [cytosol] + ATP [cytosol] + H2O [cytosol] => 8,9-EET [extracellular] + ADP [cytosol] + H+ [cytosol] + Pi [cytosol] | several | - | - | 9831619, 5555776, 23104810
Transport of 9 (10)-Epome, Active Transport | 9(10)-EpOME [cytosol] + ATP [cytosol] + H2O [cytosol] => 9(10)-EpOME [extracellular] + ADP [cytosol] + H+ [cytosol] + Pi [cytosol] | several | - | - | 9831619, 5555776, 23104810
Transport of 9 (10)-Epome, Diffusion | 9(10)-EpOME [cytosol] <=> 9(10)-EpOME [extracellular] | several | - | - | -
Transport of 12 (13)-Epome, FATP | 12(13)-EpOME [cytosol] + ATP [cytosol] + H2O [cytosol] => 12(13)-EpOME [extracellular] + ADP [cytosol] + H+ [cytosol] + Pi [cytosol] | several | - | - | 9831619, 5555776, 23104810
Transport of 12 (13)-Epome, Diffusion | 12(13)-EpOME [cytosol] <=> 12(13)-EpOME [extracellular] | several | - | - | -
Transport of 6-Oxo-Prostaglandin F1Alpha, Intracellular | 6-oxo-prostaglandin F1alpha [endoplasmic reticulum] <=> 6-oxo-prostaglandin F1alpha [cytosol] | several | - | - | -
transport of 5beta-cholestane-3alpha,7alpha,12alpha,2... (cytosol to extracellular) | 5beta-cholestane-3alpha,7alpha,12alpha,24s,25-pentol [cytosol] + ATP [cytosol] + H2O [cytosol] => 5beta-cholestane-3alpha,7alpha,12alpha,24s,25-pentol [extracellular] + ADP [cytosol] + H+ [cytosol] + Pi [cytosol] | several | - | Mdr50 or MRP | -
Active Transport of 8-Dehydrocholesterol | ATP [cytosol] + H2O [cytosol] + 8-Dehydrocholesterol [cytosol] => ADP [cytosol] + H+ [cytosol] + Pi [cytosol] + 8-Dehydrocholesterol [extracellular] | several | - | - | -
Transport of 8-Dehydrocholesterol, Diffusion | 8-Dehydrocholesterol [cytosol] <=> 8-Dehydrocholesterol [extracellular] | several | - | - | -
Transport of Acetyl-Alanine | N-acetyl-L-alanine [cytosol] <=> N-acetyl-L-alanine [extracellular] | several | - | - | -
Transport of N-Acetyl-L-Asparagine | N-acetyl-L-asparagine [cytosol] <=> N-acetyl-L-asparagine [extracellular] | several | - | - | -
Transport of 6-Trans-Leukotriene B4, Active Transport | 6-trans-LTB4 [cytosol] + ATP [cytosol] + H2O [cytosol] => 6-trans-LTB4 [extracellular] + ADP [cytosol] + H+ [cytosol] + Pi [cytosol] | several | - | - | 7966417
Transport of Androsterone Sulfate | androsterone sulfate [cytosol] <=> androsterone sulfate [extracellular] | several | - | - | 20649839, 16317684
Transport of 5, 12, 20-Trihete, Active Transport | 5,12,20-TriHETE [cytosol] + ATP [cytosol] + H2O [cytosol] => 5,12,20-TriHETE [extracellular] + ADP [cytosol] + H+ [cytosol] + Pi [cytosol] | several | - | - | 7966417
Transport of Leukotriene B5, Active Transport | ATP [cytosol] + H2O [cytosol] + leukotriene B5 [cytosol] => ADP [cytosol] + H+ [cytosol] + leukotriene B5 [extracellular] + Pi [cytosol] | several | - | - | 7966417
Intracellular Transport of Cortisone | cortisone [endoplasmic reticulum] <=> cortisone [cytosol] | several | - | - | 20649839, 16317684
Extracellular Transport of Cortisone | cortisone [cytosol] <=> cortisone [extracellular] | several | - | - | 20649839, 16317684
Transport of dodecanedioic acid by FATP | ATP [cytosol] + H2O [cytosol] + dodecanedioic acid [cytosol] => ADP [cytosol] + H+ [cytosol] + Pi [cytosol] + dodecanedioic acid [extracellular] | several | - | - | 24653705, 9831619, 5555776, 23104810
Transport of dodecanedioic acid by Diffusion | dodecanedioic acid [cytosol] <=> dodecanedioic acid [extracellular] | several | - | - | -
Transport of N-Formimidoyl-L-Glutamate | N-formimino-L-glutamate [cytosol] <=> N-formimino-L-glutamate [extracellular] | several | - | - | -
Transport of Galactitol | galactitol [cytosol] <=> galactitol [extracellular] | several | - | - | -
Transport of Glycerol-2-Phosphate | 2 H+ [cytosol] + Glycerol 2-Phosphate [cytosol] <=> 2 H+ [extracellular] + Glycerol 2-Phosphate [extracellular] | several | - | - | -
Transport of Hexadecanediocacid by FATP | ATP [cytosol] + H2O [cytosol] + Hexadecanediocacid [cytosol] => ADP [cytosol] + H+ [cytosol] + Pi [cytosol] + Hexadecanediocacid [extracellular] | several | - | - | 24653705, 9831619, 5555776, 23104810
Transport of Hexadecanediocacid by Diffusion | Hexadecanediocacid [cytosol] <=> Hexadecanediocacid [extracellular] | several | - | - | 10331655, 11478366
Transport of Homogentisate | homogentisate [cytosol] <=> homogentisate [extracellular] | several | - | - | -
Transport of Homocitrulline | Homocitrulline [cytosol] <=> Homocitrulline [extracellular] | several | - | - | -
transport of 3-(3-Hydroxy-Phenyl)Propionate (cytosol to extracellular) | H+ [extracellular] + 3-(3-Hydroxy-Phenyl)Propionate [extracellular] <=> H+ [cytosol] + 3-(3-Hydroxy-Phenyl)Propionate [cytosol] | several | - | - | 15479001, 12663291, 12739169
Transport of Hexanoate, Peroxisome | hexanoyl-CoA [peroxisome] <=> hexanoyl-CoA [cytosol] | several | - | - | -
transport of hexanoyl-CoA (cytosol to mitochondria) | hexanoyl-CoA [cytosol] <=> hexanoyl-CoA [mitochondria] | several | - | Acbp1 | -
Transport of Hexanoate, Cytosol | hexanoyl-CoA [cytosol] <=> hexanoyl-CoA [extracellular] | several | - | - | -
Transport of W-Carboxy Leukotriene B4, Active Transport | 20-COOH-LTB4 [cytosol] + ATP [cytosol] + H2O [cytosol] => 20-COOH-LTB4 [extracellular] + ADP [cytosol] + H+ [cytosol] + Pi [cytosol] | several | - | - | 7966417
Transport of W-Hydroxyl Leukotriene B4, Intracellular Transport | 20-OH-LTB4 [endoplasmic reticulum] + ATP [endoplasmic reticulum] + H2O [endoplasmic reticulum] => 20-OH-LTB4 [cytosol] + ADP [endoplasmic reticulum] + H+ [endoplasmic reticulum] + Pi [endoplasmic reticulum] | several | - | - | 7966417
Transport of W-Hydroxyl Leukotriene B4, Active Transport | 20-OH-LTB4 [cytosol] + ATP [cytosol] + H2O [cytosol] => 20-OH-LTB4 [extracellular] + ADP [cytosol] + H+ [cytosol] + Pi [cytosol] | several | - | - | 7966417
Transport of L-Pipecolic Acid by Sodium Symport, Extracellular | L-pipecolate [cytosol] + Na+ [cytosol] <=> L-pipecolate [extracellular] + Na+ [extracellular] | several | - | - | 7464982
Transport of L-Pipecolic Acid by Sodium Symport, Intracellular | L-pipecolate [cytosol] + Na+ [cytosol] <=> L-pipecolate [peroxisome] + Na+ [peroxisome] | several | - | - | 7464982
Transport of Lathosterol, Energy Dependant | ATP [cytosol] + H2O [cytosol] + lathosterol [cytosol] => ADP [cytosol] + H+ [cytosol] + lathosterol [extracellular] + Pi [cytosol] | several | - | - | -
Transport of Lathosterol, Diffusion | lathosterol [cytosol] <=> lathosterol [extracellular] | several | - | - | -
Transport of (R)-Mevalonate | (R)-mevalonate [cytosol] <=> (R)-mevalonate [extracellular] | several | - | - | 3643925
Transport of Myo-Inositol 1-Phosphate, Proton Symport | H+ [extracellular] + inositol-1-phosphate [extracellular] <=> H+ [cytosol] + inositol-1-phosphate [cytosol] | several | - | - | 8145081
transport of inositol-1-phosphate (cytosol to nucleus) | inositol-1-phosphate [cytosol] <=> inositol-1-phosphate [nucleus] | several | - | - | -
Transport of N- (Omega)-Hydroxyarginine, Diffusion | N-(omega)-hydroxyarginine [cytosol] <=> N-(omega)-hydroxyarginine [extracellular] | several | - | - | -
Transport of Phenylacetate by Diffusion | phenylacetate [cytosol] <=> phenylacetate [extracellular] | several | - | - | -
Transport of Erythro-5-Hydroxy-L-Lysinium, Diffusion | L-hydroxylysine [cytosol] <=> L-hydroxylysine [extracellular] | several | - | - | -
Transport of O-Phospho-L-Serine, Diffusion | 3-phosphoserine [cytosol] <=> 3-phosphoserine [extracellular] | several | - | - | -
Transport of L-Saccharopinate, Intracellular | saccharopine [cytosol] <=> saccharopine [mitochondria] | several | - | - | -
Transport of L-Saccharopinate, Extracellular | saccharopine [cytosol] <=> saccharopine [extracellular] | several | - | - | -
Transport of Sebacic Acid by Diffusion | sebacic acid [cytosol] <=> sebacic acid [extracellular] | several | - | - | 20086080, 16829065, 19801636, 10446294
Transport of suberic acid by Diffusion | suberic acid [cytosol] <=> suberic acid [extracellular] | several | - | - | 20086080, 16829065, 19801636, 10446294
Transport of Cis-5, 8-Tetradecadienoic Acid, Active Transport | ATP [cytosol] + H2O [cytosol] + cia-5,8, tetradecadienoic acid [cytosol] => ADP [cytosol] + H+ [cytosol] + Pi [cytosol] + cia-5,8, tetradecadienoic acid [extracellular] | several | - | - | 24653705, 9831619, 5555776, 23104810
Transport of Cis-5, 8-Tetradecadienoic Acid, Diffusion | cia-5,8, tetradecadienoic acid [cytosol] <=> cia-5,8, tetradecadienoic acid [extracellular] | several | - | - | -
Transport of L-Threonate by Active Transport | ATP [cytosol] + H2O [cytosol] + threonate [cytosol] => ADP [cytosol] + H+ [cytosol] + Pi [cytosol] + threonate [extracellular] | several | - | - | 10420182
Transport of Urocanate | urocanate [cytosol] <=> urocanate [extracellular] | several | - | - | -
Transport of W-Hydroxyl Arachidonic Acid, Intracellular | 20-HETE [endoplasmic reticulum] + ATP [endoplasmic reticulum] + H2O [endoplasmic reticulum] => 20-HETE [cytosol] + ADP [endoplasmic reticulum] + H+ [endoplasmic reticulum] + Pi [endoplasmic reticulum] | several | - | - | 24653705, 9831619, 5555776, 23104810
Transport of Acetyl Isoleucine, Intracellular | Acetyl Isoleucine (Chemspider Id: 9964364) [mitochondria] <=> Acetyl Isoleucine (Chemspider Id: 9964364) [cytosol] | several | - | - | -
Transport of Acetyl Isoleucine, Extracellular | Acetyl Isoleucine (Chemspider Id: 9964364) [cytosol] <=> Acetyl Isoleucine (Chemspider Id: 9964364) [extracellular] | several | - | - | -
Transport of Acetyl Leucine, Intracellular | N-Acetylleucine [mitochondria] <=> N-Acetylleucine [cytosol] | several | - | - | -
Transport of Acetyl Leucine, Extracellular | N-Acetylleucine [cytosol] <=> N-Acetylleucine [extracellular] | several | - | - | -
Transport of Acetyl Homoserine, Intracellular | Acetylhomoserine [mitochondria] <=> Acetylhomoserine [cytosol] | several | - | - | -
Transport of Acetyl Homoserine, Extracellular | Acetylhomoserine [cytosol] <=> Acetylhomoserine [extracellular] | several | - | - | -
Transport of Estriol | ATP [cytosol] + estriol [cytosol] + H2O [cytosol] => ADP [cytosol] + estriol [extracellular] + H+ [cytosol] + Pi [cytosol] | several | - | - | 19489700
Intracellular Transport of lysophosphatidic acid | lysophosphatidic acid [peroxisome] <=> lysophosphatidic acid [cytosol] | several | - | - | -
Indole Uptake into the Liver | Indole [extracellular] => Indole [cytosol] | several | - | - | 21343587
P-Cresol Uptake into the Liver | P-Cresol [extracellular] => P-Cresol [cytosol] | several | - | - | 21343587
Secretion of P-Cresol Sulfate | P-Cresol Sulfate [cytosol] <=> P-Cresol Sulfate [extracellular] | several | - | - | 21343587
3-hydroxycinnamic acid Uptake | 3-hydroxycinnamic acid [extracellular] <=> 3-hydroxycinnamic acid [cytosol] | several | - | - | 12904817, 12663291
Transport of Metanephrine | L-metanephrine [extracellular] <=> L-metanephrine [cytosol] | several | - | - | 24870542
Transport of Trehalose, Reversible | trehalose [extracellular] <=> trehalose [cytosol] | several | - | - | 12065209
Transport of 16Alpha-Hydroxyestrone | 16alpha-hydroxyestrone [cytosol] <=> 16alpha-hydroxyestrone [extracellular] | several | - | - | 24870542
Transport of Retinal | retinal [cytosol] <=> retinal [extracellular] | several | - | - | 24870542
Transport of Maltotetraose, Reversible | maltotetraose [extracellular] <=> maltotetraose [cytosol] | several | - | - | 24870542
Transport of 6,7-Dihydrobiopterin | dihydrobiopterin [cytosol] <=> dihydrobiopterin [extracellular] | several | - | - | 24870542
Transport of AlaArgCys, Extracellular | H+ [extracellular] + Alanyl-Arginyl-Cysteine [extracellular] <=> H+ [cytosol] + Alanyl-Arginyl-Cysteine [cytosol] | several | - | CG2930 or yin | -
Transport of AlaArgGly, Extracellular | H+ [extracellular] + Alanyl-Arginyl-Glycine [extracellular] <=> H+ [cytosol] + Alanyl-Arginyl-Glycine [cytosol] | several | - | CG2930 or yin | -
Transport of AlaAsnLeu, Extracellular | H+ [extracellular] + Alanyl-Asparaginyl-Leucine [extracellular] <=> H+ [cytosol] + Alanyl-Asparaginyl-Leucine [cytosol] | several | - | CG2930 or yin | -
Transport of AlaGlyLys, Extracellular | H+ [extracellular] + Alanyl-Glycyl-Lysine [extracellular] <=> H+ [cytosol] + Alanyl-Glycyl-Lysine [cytosol] | several | - | CG2930 or yin | -
Transport of AlaHisAla, Extracellular | H+ [extracellular] + Alanyl-Histidyl-Alanine [extracellular] <=> H+ [cytosol] + Alanyl-Histidyl-Alanine [cytosol] | several | - | CG2930 or yin | -
Transport of AlaLysThr, Extracellular | H+ [extracellular] + Alanyl-Lysine-Threonine [extracellular] <=> H+ [cytosol] + Alanyl-Lysine-Threonine [cytosol] | several | - | CG2930 or yin | -
Transport of ArgAlaAla, Extracellular | H+ [extracellular] + Arginyl-Alanyl-Alanine [extracellular] <=> H+ [cytosol] + Arginyl-Alanyl-Alanine [cytosol] | several | - | CG2930 or yin | -
Transport of ArgAlaPhe, Extracellular | H+ [extracellular] + Arginyl-Alanine-Phenylalanine [extracellular] <=> H+ [cytosol] + Arginyl-Alanine-Phenylalanine [cytosol] | several | - | CG2930 or yin | -
Transport of ArgAlaThr, Extracellular | H+ [extracellular] + Arginyl-Alanyl-Threonine [extracellular] <=> H+ [cytosol] + Arginyl-Alanyl-Threonine [cytosol] | several | - | CG2930 or yin | -
Transport of ArgArg, Extracellular | H+ [extracellular] + Arginyl-Arginine [extracellular] <=> H+ [cytosol] + Arginyl-Arginine [cytosol] | several | - | CG2930 or yin | -
Transport of ArgArgLys, Extracellular | H+ [extracellular] + Arginyl-Arginyl-Lysine [extracellular] <=> H+ [cytosol] + Arginyl-Arginyl-Lysine [cytosol] | several | - | CG2930 or yin | -
Transport of ArgArgMet, Extracellular | H+ [extracellular] + Arginyl-Arginyl-Metheonine [extracellular] <=> H+ [cytosol] + Arginyl-Arginyl-Metheonine [cytosol] | several | - | CG2930 or yin | -
Transport of ArgCysGly, Extracellular | H+ [extracellular] + Arginyl-Cystinyl-Glycine [extracellular] <=> H+ [cytosol] + Arginyl-Cystinyl-Glycine [cytosol] | several | - | CG2930 or yin | -
Transport of ArgCysSer, Extracellular | H+ [extracellular] + Arginyl-Cystinyl-Serine [extracellular] <=> H+ [cytosol] + Arginyl-Cystinyl-Serine [cytosol] | several | - | CG2930 or yin | -
Transport of ArgGluGlu, Extracellular | H+ [extracellular] + Arginyl-Glutamyl-Glutamate [extracellular] <=> H+ [cytosol] + Arginyl-Glutamyl-Glutamate [cytosol] | several | - | CG2930 or yin | -
Transport of ArgGluPro, Extracellular | H+ [extracellular] + Arginyl-Glutamyl-Proline [extracellular] <=> H+ [cytosol] + Arginyl-Glutamyl-Proline [cytosol] | several | - | CG2930 or yin | -
Transport of ArgGlyGly, Extracellular | H+ [extracellular] + Arginyl-Glycyl-Glycine [extracellular] <=> H+ [cytosol] + Arginyl-Glycyl-Glycine [cytosol] | several | - | CG2930 or yin | -
Transport of ArgHisThr, Extracellular | H+ [extracellular] + Arginyl-Histidyl-Threonine [extracellular] <=> H+ [cytosol] + Arginyl-Histidyl-Threonine [cytosol] | several | - | CG2930 or yin | -
Transport of ArgLeuPhe, Extracellular | H+ [extracellular] + Arginyl-Leucyl-Phenylalanine [extracellular] <=> H+ [cytosol] + Arginyl-Leucyl-Phenylalanine [cytosol] | several | - | CG2930 or yin | -
Transport of ArgLysAsp, Extracellular | H+ [extracellular] + Arginyl-Lysyl-Aspartate [extracellular] <=> H+ [cytosol] + Arginyl-Lysyl-Aspartate [cytosol] | several | - | CG2930 or yin | -
Transport of ArgPheArg, Extracellular | H+ [extracellular] + Arginyl-Phenylalanine-Arginine [extracellular] <=> H+ [cytosol] + Arginyl-Phenylalanine-Arginine [cytosol] | several | - | CG2930 or yin | -
Transport of ArgProMet, Extracellular | H+ [extracellular] + Arginyl-Prolyl-Methionine [extracellular] <=> H+ [cytosol] + Arginyl-Prolyl-Methionine [cytosol] | several | - | CG2930 or yin | -
Transport of ArgProThr, Extracellular | H+ [extracellular] + Arginyl-Prolyl-Threonine [extracellular] <=> H+ [cytosol] + Arginyl-Prolyl-Threonine [cytosol] | several | - | CG2930 or yin | -
Transport of ArgSerSer, Extracellular | H+ [extracellular] + Arginyl-Seryl-Serine [extracellular] <=> H+ [cytosol] + Arginyl-Seryl-Serine [cytosol] | several | - | CG2930 or yin | -
Transport of ArgTyrVal, Extracellular | H+ [extracellular] + Arginyl-Tyrosyl-Valine [extracellular] <=> H+ [cytosol] + Arginyl-Tyrosyl-Valine [cytosol] | several | - | CG2930 or yin | -
Transport of ArgValCys, Extracellular | H+ [extracellular] + Arginyl-Valyl-Cysteine [extracellular] <=> H+ [cytosol] + Arginyl-Valyl-Cysteine [cytosol] | several | - | CG2930 or yin | -
Transport of ArgValTrp, Extracellular | H+ [extracellular] + Arginyl-Valyl-Tryptophan [extracellular] <=> H+ [cytosol] + Arginyl-Valyl-Tryptophan [cytosol] | several | - | CG2930 or yin | -
Transport of AsnAsnArg, Extracellular | H+ [extracellular] + Asparaginyl-Asparaginyl-Arginine [extracellular] <=> H+ [cytosol] + Asparaginyl-Asparaginyl-Arginine [cytosol] | several | - | CG2930 or yin | -
Transport of AsnCysCys, Extracellular | H+ [extracellular] + Asparaginyl-Cysteinyl-Cysteine [extracellular] <=> H+ [cytosol] + Asparaginyl-Cysteinyl-Cysteine [cytosol] | several | - | CG2930 or yin | -
Transport of AsnMetPro, Extracellular | H+ [extracellular] + Asparaginyl-Methionyl-Proline [extracellular] <=> H+ [cytosol] + Asparaginyl-Methionyl-Proline [cytosol] | several | - | CG2930 or yin | -
Transport of AsnPheAsp, Extracellular | H+ [extracellular] + Asparaginyl-Phenylalanyl-Aspartate [extracellular] <=> H+ [cytosol] + Asparaginyl-Phenylalanyl-Aspartate [cytosol] | several | - | CG2930 or yin | -
Transport of AsnPheCys, Extracellular | H+ [extracellular] + Asparaginyl-Phenylalanyl-Cysteine [extracellular] <=> H+ [cytosol] + Asparaginyl-Phenylalanyl-Cysteine [cytosol] | several | - | CG2930 or yin | -
Transport of AsnTyrGly, Extracellular | H+ [extracellular] + Asparaginyl-Tyrosyl-Glycine [extracellular] <=> H+ [cytosol] + Asparaginyl-Tyrosyl-Glycine [cytosol] | several | - | CG2930 or yin | -
Transport of AsnTyrPhe, Extracellular | H+ [extracellular] + Asparaginyl-Tyrosyl-Phenylalanine [extracellular] <=> H+ [cytosol] + Asparaginyl-Tyrosyl-Phenylalanine [cytosol] | several | - | CG2930 or yin | -
Transport of AsnTyrThr, Extracellular | H+ [extracellular] + Asparaginyl-Tyrosyl-Threonine [extracellular] <=> H+ [cytosol] + Asparaginyl-Tyrosyl-Threonine [cytosol] | several | - | CG2930 or yin | -
Transport of AspAlaArg, Extracellular | H+ [extracellular] + Aspartyl-Alanyl-Arginine [extracellular] <=> H+ [cytosol] + Aspartyl-Alanyl-Arginine [cytosol] | several | - | CG2930 or yin | -
Transport of AspAsnGlu, Extracellular | H+ [extracellular] + Aspartyl-Asparaginyl-Glutamate [extracellular] <=> H+ [cytosol] + Aspartyl-Asparaginyl-Glutamate [cytosol] | several | - | CG2930 or yin | -
Transport of AspGlu, Extracellular | H+ [extracellular] + Aspartyl-Glutamate [extracellular] <=> H+ [cytosol] + Aspartyl-Glutamate [cytosol] | several | - | CG2930 or yin | -
Transport of AspGluPro, Extracellular | H+ [extracellular] + Aspartyl-Glutamyl-Proline [extracellular] <=> H+ [cytosol] + Aspartyl-Glutamyl-Proline [cytosol] | several | - | CG2930 or yin | -
Transport of AspGluTrp, Extracellular | H+ [extracellular] + Aspartyl-Glutamyl-Tryptophan [extracellular] <=> H+ [cytosol] + Aspartyl-Glutamyl-Tryptophan [cytosol] | several | - | CG2930 or yin | -
Transport of AspHisCys, Extracellular | H+ [extracellular] + Aspartyl-Histidyl-Cysteine [extracellular] <=> H+ [cytosol] + Aspartyl-Histidyl-Cysteine [cytosol] | several | - | CG2930 or yin | -